Path2Models BMID000000142304: Valine, leucine and isoleucine degradation
Organism: Thielavia terrestris (strain ATCC 38088 / NRRL 8126)
30 reactions and 28 genes.
The model assigns no subsystems; reactions are grouped by the KEGG pathway of their KEGG reaction, so a group may be only a fragment of its pathway. Arrows are two-way because the pipeline did not curate directions.

1. succinyl-CoA:acetoacetate CoA-transferase, EC 2.8.3.5
   acetoacetate + succinyl-CoA(5-) ⇌ acetoacetyl-CoA(4-) + succinate(2-)  (intracellular)
   Genes: THITE_2117453 or THITE_2117485

2. Acetyl-CoA:acetyl-CoA C-acetyltransferase, EC 2.3.1.16, 2.3.1.9
   CoA + acetoacetyl-CoA(4-) ⇌ 2 acetyl-CoA(4-)  (intracellular)
   Genes: THITE_2115011 or THITE_2156279

3. acetyl-CoA:acetoacetyl-CoA C-acetyltransferase (thioester-hydrolysing, carboxymethyl-forming), EC 2.3.3.10, 4.1.3.5
   H(+) + CoA + (3S)-3-hydroxy-3-methylglutaryl-CoA(5-) ⇌ acetoacetyl-CoA(4-) + H2O + acetyl-CoA(4-)  (intracellular)
   Genes: THITE_127590

4. (S)-3-hydroxy-3-methylglutaryl-CoA acetoacetate-lyase (acetyl-CoA-forming), EC 4.1.3.4
   acetoacetate + acetyl-CoA(4-) ⇌ (3S)-3-hydroxy-3-methylglutaryl-CoA(5-)  (intracellular)
   Genes: THITE_2124632

5. (S)-3-Hydroxy-3-methylglutaryl-CoA hydro-lyase (trans-3-methylglutaconyl-CoA-forming), EC 4.2.1.18
   H2O + 3-methylglutaconyl-CoA ⇌ (3S)-3-hydroxy-3-methylglutaryl-CoA(5-)  (intracellular)
   Genes: THITE_2117706

6. 3-Methylcrotonoyl-CoA:carbon-dioxide ligase (ADP-forming), EC 6.4.1.4
   H(+) + ADP + phosphate + 3-methylglutaconyl-CoA ⇌ ATP + 3-methylbut-2-enoyl-CoA + bicarbonate  (intracellular)
   Genes: THITE_2111926 or THITE_2112771

7. 3-Hydroxyisopentyl-CoA hydro-lyase, EC 4.2.1.17
   H2O + 3-methylbut-2-enoyl-CoA ⇌ 3-hydroxyisovaleryl-CoA  (intracellular)
   Genes: THITE_2119946

8. 3-methylbutanoyl-CoA:(acceptor) 2,3-oxidoreductase, EC 1.3.8.4, 1.3.8.7, 1.3.99.10, 1.3.99.3
   H(+) + isovaleryl-CoA + FAD ⇌ H(+) + FADH2 + 3-methylbut-2-enoyl-CoA  (intracellular)
   Genes: THITE_2111925

9. (2S,3S)-3-Hydroxy-2-methylbutanoyl-CoA hydro-liase, EC 4.2.1.17
   H2O + 2-methylbut-2-enoyl-CoA ⇌ (2S,3S)-3-hydroxy-2-methylbutanoyl-CoA(4-)  (intracellular)
   Genes: THITE_2119946

10. R07599, EC 1.2.4.4
   2 H(+) + 3-methyl-2-oxobutanoate + Thiamine diphosphate ⇌ CO(2) + 2-Methyl-1-hydroxypropyl-TPP  (intracellular)
   Genes: THITE_2109621 or THITE_2109867

11. R07600, EC 1.2.4.4
   H(+) + [Dihydrolipoyllysine-residue (2-methylpropanoyl)transferase] S-(2-methylpropanoyl)dihydrolipoyllysine + Thiamine diphosphate ⇌ 2-Methyl-1-hydroxypropyl-TPP + Enzyme N6-(lipoyl)lysine  (intracellular)
   Genes: THITE_2109621 or THITE_2109867

12. enzyme N6-(dihydrolipoyl)lysine:NAD+ oxidoreductase, EC 1.8.1.4
   H(+) + NADH(2-) + Enzyme N6-(lipoyl)lysine ⇌ dihydrolipoylprotein + NAD(+)  (intracellular)
   Genes: THITE_2116698 or THITE_128217 or THITE_2124124 or THITE_2109621 or THITE_2109867 or THITE_2112966 or THITE_2112699 or THITE_2116187 or THITE_2116720 or THITE_2119876

13. (S)-2-methylbutanoyl-CoA:enzyme N6-(dihydrolipoyl)lysine S-(2-methylbutanoyl)transferase, EC 2.3.1.168
   dihydrolipoylprotein + 2-methylbutanoyl-CoA ⇌ CoA + [Dihydrolipoyllysine-residue (2-methylpropanoyl)transferase] S-(2-methylbutanoyl)dihydrolipoyllysine  (intracellular)
   Genes: THITE_2112966 or THITE_2109621 or THITE_2109867 or THITE_2116698

14. R07604, EC 1.2.4.4
   H(+) + [Dihydrolipoyllysine-residue (2-methylpropanoyl)transferase] S-(2-methylbutanoyl)dihydrolipoyllysine + Thiamine diphosphate ⇌ 2-Methyl-1-hydroxybutyl-TPP + Enzyme N6-(lipoyl)lysine  (intracellular)
   Genes: THITE_2109621 or THITE_2109867 or THITE_2112966 or THITE_2116698

15. R07603, EC 1.2.4.4
   2 H(+) + (S)-3-methyl-2-oxovalerate + Thiamine diphosphate ⇌ CO(2) + 2-Methyl-1-hydroxybutyl-TPP  (intracellular)
   Genes: THITE_2109621 or THITE_2109867 or THITE_2112966 or THITE_2116698

16. (S)-Methylmalonate semialdehyde:NAD+ oxidoreductase (CoA-propanoylating), EC 1.2.1.27
   CoA + NAD(+) + (S)-methylmalonate semialdehyde ⇌ NADH(2-) + CO(2) + propionyl-CoA(4-)  (intracellular)
   Genes: THITE_2121822

17. R07601, EC 1.2.4.4
   2 H(+) + 4-methyl-2-oxopentanoate + Thiamine diphosphate ⇌ CO(2) + 3-Methyl-1-hydroxybutyl-TPP  (intracellular)
   Genes: THITE_2109621 or THITE_2109867

18. R07602, EC 1.2.4.4
   H(+) + [Dihydrolipoyllysine-residue (2-methylpropanoyl)transferase] S-(3-methylbutanoyl)dihydrolipoyllysine + Thiamine diphosphate ⇌ 3-Methyl-1-hydroxybutyl-TPP + Enzyme N6-(lipoyl)lysine  (intracellular)
   Genes: THITE_2109621 or THITE_2109867

19. (S)-Methylmalonate semialdehyde:NAD+ oxidoreductase, EC 1.2.1.3
   H2O + NAD(+) + (S)-methylmalonate semialdehyde ⇌ 2 H(+) + NADH(2-) + methylmalonate(2-)  (intracellular)
   Genes: THITE_2123173

20. L-leucine:NAD+ oxidoreductase (deaminating), EC 1.4.1.9
   H(+) + NADH(2-) + NH4(+) + 4-methyl-2-oxopentanoate ⇌ L-leucine zwitterion + H2O + NAD(+)  (intracellular)
   Genes: THITE_162912 or THITE_2110191 or THITE_2122287

21. L-Leucine:2-oxoglutarate aminotransferase, EC 2.6.1.42, 2.6.1.6, 2.6.1.67
   4-methyl-2-oxopentanoate + L-glutamate ⇌ L-leucine zwitterion + 2-oxoglutarate  (intracellular)
   Genes: THITE_162912 or THITE_2110191 or THITE_2122287

22. L-Valine:2-oxoglutarate aminotransferase, EC 2.6.1.42, 2.6.1.6
   3-methyl-2-oxobutanoate + L-glutamate ⇌ L-valine zwitterion + 2-oxoglutarate  (intracellular)
   Genes: THITE_162912 or THITE_2110191 or THITE_2122287

23. L-Isoleucine:2-oxoglutarate aminotransferase, EC 2.6.1.42, 2.6.1.67
   2-oxoglutarate + L-isoleucine zwitterion ⇌ (S)-3-methyl-2-oxovalerate + L-glutamate  (intracellular)
   Genes: THITE_162912 or THITE_2110191 or THITE_2122287

24. L-Isoleucine:oxygen oxidoreductase (deaminating), EC 1.4.3.2
   H2O + L-isoleucine zwitterion + dioxygen ⇌ NH4(+) + hydrogen peroxide + (S)-3-methyl-2-oxovalerate  (intracellular)
   Genes: THITE_162912 or THITE_2110191 or THITE_2122287

25. L-Valine:NAD+ oxidoreductase(deaminating), EC 1.4.1.23, 1.4.1.9
   H(+) + NADH(2-) + NH4(+) + 3-methyl-2-oxobutanoate ⇌ L-valine zwitterion + H2O + NAD(+)  (intracellular)
   Genes: THITE_162912 or THITE_2110191 or THITE_2122287

26. L-3-amino-isobutanoate:2-oxoglutarate aminotransferase, EC 2.6.1.22
   2-oxoglutarate + (S)-3-aminoisobutyric acid zwitterion ⇌ L-glutamate + (S)-methylmalonate semialdehyde  (intracellular)
   Genes: THITE_2118631

27. 2-methylpropanoyl-CoA:enzyme N6-(dihydrolipoyl)lysine S-(2-methylpropanoyl)transferase, EC 2.3.1.168
   dihydrolipoylprotein + isobutyryl-CoA ⇌ CoA + [Dihydrolipoyllysine-residue (2-methylpropanoyl)transferase] S-(2-methylpropanoyl)dihydrolipoyllysine  (intracellular)
   Genes: THITE_2112966

28. 3-methylbutanoyl-CoA:enzyme N6-(dihydrolipoyl)lysine S-(3-methylbutanoyl)transferase, EC 2.3.1.168
   dihydrolipoylprotein + isovaleryl-CoA ⇌ CoA + [Dihydrolipoyllysine-residue (2-methylpropanoyl)transferase] S-(3-methylbutanoyl)dihydrolipoyllysine  (intracellular)
   Genes: THITE_2112966

29. (S)-3-Hydroxyisobutyryl-CoA hydro-lyase, EC 4.2.1.17
   H2O + methacrylyl-CoA ⇌ (S)-3-hydroxyisobutyryl-CoA  (intracellular)
   Genes: THITE_2119946

30. (S)-3-Hydroxyisobutyryl-CoA hydrolase, EC 3.1.2.4
   H2O + (S)-3-hydroxyisobutyryl-CoA ⇌ H(+) + CoA + 3-hydroxy-2-isobutyrate  (intracellular)
   Genes: THITE_2108432